One subsystem of EMBL GEMs Idiomarina atlantica MCCC 1A10513, a genome-scale metabolic model of Idiomarina atlantica MCCC 1A10513: 3 reactions and 3 genes.
The model file names no subsystems; reactions are grouped by the subsystem or pathway that their identifiers have in BiGG, VMH, KEGG or MetaCyc, so a group may be only a fragment of its pathway.

- Dihydroxyacetone phosphate => Methylglyoxal + Phosphate in the cytosol. Methylglyoxal synthase (EC 4.2.3.3), spontaneous (no gene).
- Reduced glutathione + Methylglyoxal => (R)-S-Lactoylglutathione in the cytosol. Lactoylglutathione lyase (EC 4.4.1.5), encoded by WP_081909791.1.
- H2O + (R)-S-Lactoylglutathione => Reduced glutathione + H+ + D-Lactate in the cytosol. Hydroxyacylglutathione hydrolase (EC 3.1.2.6), encoded by WP_034732060.1 or WP_034733449.1.

Genes: WP_034732060.1, WP_034733449.1, WP_081909791.1

Subsystem: Methylglyoxal Metabolism